A KEGG organism pathway
Organism: Polynucleobacter tropicus (Prokaryotes > Bacteria > Betaproteobacteria > Polynucleobacter)
Derived from the reference map by orthology, which does not show that the pathway is active here.

Reactions:
- UDP-glucose <=> UDP-glucuronate. UDP-glucose + H2O + 2 NAD+ <=> UDP-glucuronate + 2 NADH + 2 H+ (R00286, EC 1.1.1.22). Catalysed by UDPglucose 6-dehydrogenase: DCO17_02515.
- D-Glucose 1-phosphate => UDP-glucose. UTP + D-Glucose 1-phosphate <=> Diphosphate + UDP-glucose (R00289, EC 2.7.7.9). Catalysed by UTP--glucose-1-phosphate uridylyltransferase: galU (DCO17_08600).
- 2,5-Dioxopentanoate => 2-Oxoglutarate. 2,5-Dioxopentanoate + NADP+ + H2O <=> 2-Oxoglutarate + NADPH + H+ (R00264, EC 1.2.1.26). Catalysed by 2,5-dioxopentanoate dehydrogenase: DCO17_06660.
- D-Ribulose 5-phosphate <=> D-Xylulose 5-phosphate (R01529, EC 5.1.3.1). Catalysed by ribulose-phosphate 3-epimerase: DCO17_00775.

This pathway is Pentose and glucuronate interconversions - Polynucleobacter tropicus.
KEGG pathway ptrp00040
Class: Metabolism > Carbohydrate metabolism
